NAD Metabolism in Sporomusa sphaeroides DSM 2875
Subsystem of EMBL GEMs Sporomusa sphaeroides DSM 2875, a genome-scale metabolic model of Sporomusa sphaeroides DSM 2875. It holds 5 reactions and 2 genes.
The model file names no subsystems; reactions are grouped by the subsystem or pathway that their identifiers have in BiGG, VMH, KEGG or MetaCyc, so a group may be only a fragment of its pathway.

reaction | equation | compartment | EC | gene rule | PMID
Nicotinate-mononucleotide adenylyltransferase | ATP + Deamino-NAD+ + L-Glutamine + H2O -> AMP + L-Glutamate + H+ + Nicotinamide adenine dinucleotide + Diphosphate | cytosol | 6.3.5.1 | nadE [WP_075756887_1] | -
Nicotinamide ribonucleotide phosphohydrolase | H2O + NMN -> Phosphate + N Ribosylnicotinamide C11H15N2O5 | cytosol | 3.1.3.5 | SPSPH_RS11630 [WP_075755823_1] | -
Purine nucleoside phosphorylase | Phosphate + N Ribosylnicotinamide C11H15N2O5 <-> H+ + Nicotinamide + Alpha-D-Ribose 1-phosphate | cytosol | 2.4.2.1 | - | -
Nicotinate D-ribonucleotide synthase (ATP) | ATP + Nicotinate D-ribonucleoside -> ADP + H+ + Nicotinate D-ribonucleotide | cytosol | 2.7.1.173 | SPSPH_RS11630 [WP_075755823_1] | -
5'-nucleotidase | H2O + Nicotinate D-ribonucleotide -> Phosphate + Nicotinate D-ribonucleoside | cytosol | 3.1.3.5 | - | -

Genes: nadE, SPSPH_RS11630